Organism: Brassica napus
Source: MapMan bin assignment (PLAZA 5.0)

Phosphate signalling (29):
A01p09320, A01p31060, A02p06070, A03p09850, A03p25030, A03p26900, A03p43430, A04p33640, A05p43050, A08p19970, A09p05030, A09p12880, A10p23530, BNapus_Darmor_BZH_scaffold_38p01770, C01p10900, C01p39580, C02p57590, C03p11430, C03p29870, C03p32270, C03p53380, C04p71400, C07p12860, C07p56350, C08p07880,
C08p10980, C09p05440, C09p15270, C09p61760

Phosphate (114):
C02p43990, C09p31130, A06p10020, A05p07260, C04p65010, C01p15850, A09p20050, C05p19440, A07p42090, A09p20350, C07p33730, C07p54220, C02p43930, A09p20450, A09p24280, A09p47640, A02p27860, A07p42070, C05p11850, C02p33020, A08p29190, C03p25770, A06p16860, A06p10040, A07p42080,
C09p25810, C04p40750, C05p11800, C05p11840, A04p29710, C02p43950, C05p19420, A09p20340, A03p41470, C05p11820, A01p31590, C02p43940, C02p25150, A09p62540, A06p43240, A06p47900, C01p40420, A03p21760, C04p66990, C08p20420, C02p51150, C09p25720, C08p29850, C09p25740, C04p37810,
A02p27840, C08p46090, A07p28490, A05p07270, C08p46080, A08p27470, C07p13980, C07p25950, A09p45250, C02p55270, C09p25780, A09p40140, A09p20360, A07p35140, C06p32040, A02p15300, A05p07280, A07p35750, A09p20430, A07p09020, C03p21630, C02p43920, C07p25940, A09p20440, A09p62520,
A06p43210, A06p10030, C06p50650, A02p27820, C04p08730, A02p33270, C09p25800, C09p04160, C05p24240, A07p31810, C06p50640, C02p43960, C06p37360, A03p18570, C07p25930, A02p20700, A06p47910, C09p25440, A04p27490, A02p27810, A02p27830, C02p43910, A06p47890, C06p50630, C06p50660,
C09p25820, C09p31140, A09p24260, A08p21210, A04p05150, A04p07190, C06p40440, C09p25730, C07p33760, C08p27430, A09p03940, C06p41130, C02p17530, A02p36300

Phosphate homeostasis (15):
A03p21750, A03p46140, A04p25960, A04p29690, A07p04200, A09p68490, A10p01510, C03p25760, C03p57620, C04p63250, C04p66980, C05p01480, C06p09080, C07p06680, C08p53100

MapMan bin: Nutrient uptake > phosphorus assimilation
Identifier: 25.3
Parent bin: Nutrient uptake
Child terms with annotated genes: Nutrient uptake > phosphorus assimilation > phosphate signalling (29); Nutrient uptake > phosphorus assimilation > phosphate uptake (114); Nutrient uptake > phosphorus assimilation > phosphate homeostasis (15)
